# Valine, leucine and isoleucine biosynthesis - Desertifilum tharense
KEGG pathway dtb00290
Organism: Desertifilum tharense (Prokaryotes > Bacteria > Cyanobacteriota > Desertifilum)
Genes are placed on KEGG's reference pathway by orthology. The organism may not use every step.
Only part of this genome's gene assignments is listed here.
Class: Metabolism > Amino acid metabolism

Reactions:
* Pyruvate => (S)-2-Acetolactate. (S)-2-Acetolactate + CO2 <=> 2 Pyruvate (R00226, EC 2.2.1.6). Catalysed by acetolactate synthase I/III small subunit: ilvN (BH720_023205).
* 2-Oxobutanoate => (S)-2-Aceto-2-hydroxybutanoate. Pyruvate + 2-Oxobutanoate <=> (S)-2-Aceto-2-hydroxybutanoate + CO2 (R08648, EC 2.2.1.6). Catalysed by acetolactate synthase I/III small subunit: ilvN.
* L-Threonine => 2-Oxobutanoate. L-Threonine <=> 2-Oxobutanoate + Ammonia (R00996, EC 4.3.1.19). Catalysed by threonine dehydratase: ilvA (BH720_002300).
* D-erythro-3-Methylmalate => 2-Oxobutanoate. 2-Oxobutanoate + CO2 + NADH + H+ <=> D-erythro-3-Methylmalate + NAD+ (R00994, EC 1.1.1.85). Catalysed by 3-isopropylmalate dehydrogenase: leuB (BH720_022215).
* (2R,3S)-3-Isopropylmalate <=> (2S)-2-Isopropyl-3-oxosuccinate. (2R,3S)-3-Isopropylmalate + NAD+ <=> (2S)-2-Isopropyl-3-oxosuccinate + NADH + H+ (R04426, EC 1.1.1.85). Catalysed by 3-isopropylmalate dehydrogenase: leuB.
